Organism: Actinidia chinensis
Source: MapMan bin assignment (PLAZA 5.0)

Genes assigned to this bin (1):
- Actinidia09955

MapMan bin: Protein homeostasis > protein quality control > smallHsp holdase chaperone activities > class-C-VI protein
Identifier: 19.1.8.6
Parent bin: Protein homeostasis > protein quality control > smallHsp holdase chaperone activities
